Arginine biosynthesis - Hymenobacter monticola
KEGG pathway hmt00220
Organism: Hymenobacter monticola (Prokaryotes > Bacteria > Bacteroidota > Hymenobacter)
Derived from the reference map by orthology, which does not show that the pathway is active here.
Class: Metabolism > Amino acid metabolism

## Arginine biosynthesis, glutamate => acetylcitrulline => arginine (module M00845, partly present)
(1) L-Glutamate => N-Acetyl-L-glutamate. Reaction R00259. No gene is listed for this step.
(2) N-Acetyl-L-glutamate => N-Acetyl-L-glutamate 5-phosphate. ATP + N-Acetyl-L-glutamate <=> ADP + N-Acetyl-L-glutamate 5-phosphate (R02649, EC 2.7.2.8). Catalysed by acetylglutamate kinase: argB (MTP16_12815).
(3) N-Acetyl-L-glutamate 5-phosphate => N-Acetyl-L-glutamate 5-semialdehyde. N-Acetyl-L-glutamate 5-semialdehyde + Orthophosphate + NADP+ <=> N-Acetyl-L-glutamate 5-phosphate + NADPH + H+ (R03443, EC 1.2.1.38). Catalysed by N-acetyl-gamma-glutamyl-phosphate reductase: argC (MTP16_12800).
(4) N-Acetyl-L-glutamate 5-semialdehyde => N-Acetylornithine. N-Acetylornithine + 2-Oxoglutarate <=> N-Acetyl-L-glutamate 5-semialdehyde + L-Glutamate (R02283, EC 2.6.1.11). Catalysed by acetylornithine/N-succinyldiaminopimelate aminotransferase: MTP16_12795.
(5) N-Acetylornithine + Carbamoyl phosphate => N-Acetyl-L-citrulline. Reaction R07245. No gene is listed for this step.
(6) N-Acetyl-L-citrulline => L-Citrulline. N-Acetyl-L-citrulline + H2O <=> Acetate + L-Citrulline (R09107, EC 3.5.1.16). Catalysed by acetylornithine deacetylase: MTP16_12820.
(7) L-Citrulline + L-Aspartate => N-(L-Arginino)succinate. ATP + L-Citrulline + L-Aspartate <=> AMP + Diphosphate + N-(L-Arginino)succinate (R01954, EC 6.3.4.5). Catalysed by argininosuccinate synthase: argG (MTP16_12805).
(8) N-(L-Arginino)succinate => L-Arginine + Fumarate. N-(L-Arginino)succinate <=> Fumarate + L-Arginine (R01086, EC 4.3.2.1). Catalysed by argininosuccinate lyase: argH (MTP16_12825).

## Ornithine-ammonia cycle (module M00978, partly present)
(1) Ammonia => L-Glutamine. ATP + L-Glutamate + Ammonia <=> ADP + Orthophosphate + L-Glutamine (R00253, EC 6.3.1.2). Catalysed by glutamine synthetase: MTP16_19035.
(2) L-Glutamine => Carbamoyl phosphate. 2 ATP + L-Glutamine + HCO3- + H2O <=> 2 ADP + Orthophosphate + L-Glutamate + Carbamoyl phosphate (R00575, EC 6.3.5.5). Catalysed by carbamoyl-phosphate synthase large subunit: carB (MTP16_12775); carbamoyl-phosphate synthase small subunit: carA (MTP16_12785).
(3) Carbamoyl phosphate => L-Citrulline. Reaction R01398. No gene is listed for this step.
(4) L-Citrulline => N-(L-Arginino)succinate. Reaction R01954 (argG), as in step 7 of module M00845.
(5) N-(L-Arginino)succinate => L-Arginine. Reaction R01086 (argH), as in step 8 of module M00845.
(6) L-Arginine => CO2 + Ammonia. Reaction R13308. No gene is listed for this step.

## Further reactions
* N-Acetylornithine => L-Ornithine. N-Acetylornithine + H2O <=> Acetate + L-Ornithine (R00669, EC 3.5.1.16). Catalysed by acetylornithine deacetylase: MTP16_12820.
* L-Arginine => L-Ornithine + Urea. L-Arginine + H2O <=> L-Ornithine + Urea (R00551, EC 3.5.3.1). Catalysed by arginase: MTP16_21900.
* L-Glutamate <=> Ammonia. L-Glutamate + NAD+ + H2O <=> 2-Oxoglutarate + Ammonia + NADH + H+ (R00243, EC 1.4.1.3). Catalysed by glutamate dehydrogenase (NAD(P)+): MTP16_03280.
* L-Glutamate <=> Ammonia. L-Glutamate + NADP+ + H2O <=> 2-Oxoglutarate + Ammonia + NADPH + H+ (R00248, EC 1.4.1.3). Catalysed by glutamate dehydrogenase (NAD(P)+): MTP16_03280.
* L-Glutamine => Ammonia. L-Glutamine + H2O <=> L-Glutamate + Ammonia (R00256, EC 3.5.1.2, 6.3.5.5). Catalysed by carbamoyl-phosphate synthase large subunit: carB; carbamoyl-phosphate synthase small subunit: carA; phosphoribosylformylglycinamidine synthase subunit PurQ / glutaminase: MTP16_01155.
* Urea => Ammonia + HCO3-. Urea + 2 H2O <=> HCO3- + 2 Ammonia (R13420, EC 3.5.1.5). Catalysed by urease subunit alpha: ureC (MTP16_00050); urease subunit gamma/beta: MTP16_00060.
* 2-Oxoglutarate => L-Glutamate. L-Aspartate + 2-Oxoglutarate <=> Oxaloacetate + L-Glutamate (R00355, EC 2.6.1.1). Catalysed by aspartate aminotransferase: MTP16_10240, MTP16_15480, MTP16_17375, MTP16_21110.
